Transport, periplasmatic in Klebsiella pneumoniae CHS153 (part 1 of 2)
Subsystem of AGORA2 Klebsiella pneumoniae CHS153, a genome-scale metabolic model of Klebsiella pneumoniae CHS153, version 2.01. It holds 443 reactions.
Reactions are grouped by the subsystem they have in other AGORA2 strains.

1. (S)-propane-1,2-diol diffusion extracellular to periplasm
   (S)-propane-1,2-diol [extracellular] <-> (S)-propane-1,2-diol [periplasm]

2. S-Propane-1,2-diol facilitated transport, periplasmatic
   (S)-propane-1,2-diol [periplasm] <-> (S)-propane-1,2-diol [cytoplasm]

3. Propane-1,3-diol diffusion extracellular to periplasm
   Propane-1,3-diol [extracellular] <-> Propane-1,3-diol [periplasm]

4. 1,3-propanediol transporter via diffusion, periplasmatic
   Propane-1,3-diol [periplasm] <-> Propane-1,3-diol [cytoplasm]

5. 1,5-Diaminopentane diffusion extracellular to periplasm
   1,5-Diaminopentane [extracellular] <-> 1,5-Diaminopentane [periplasm]

6. Lysine/Cadaverine antiporter, periplasmatic
   1,5-Diaminopentane [cytoplasm] + H+ [periplasm] + L-lysine [periplasm] <-> 1,5-Diaminopentane [periplasm] + H+ [cytoplasm] + L-lysine [cytoplasm]

7. L-lysine reversible transport via proton symport, periplasmatic
   H+ [periplasm] + L-lysine [periplasm] <-> H+ [cytoplasm] + L-lysine [cytoplasm]

8. L-lysine transport out via proton antiport (cytoplasm to extracellular), periplasmatic
   H+ [periplasm] + L-lysine [cytoplasm] -> H+ [cytoplasm] + L-lysine [periplasm]

9. L-lysine diffusion extracellular to periplasm
   L-lysine [extracellular] <-> L-lysine [periplasm]

10. L-lysine transport via ABC system, periplasmatic, EC 3.6.3.21
   ATP [cytoplasm] + H2O [cytoplasm] + L-lysine [periplasm] -> ADP [cytoplasm] + H+ [cytoplasm] + L-lysine [cytoplasm] + phosphate [cytoplasm]

11. 1,5-Diaminopentane (cadaverine) export, periplasmatic
   1,5-Diaminopentane [cytoplasm] -> 1,5-Diaminopentane [periplasm]

12. meso-2,6-Diaminoheptanedioate diffusion extracellular to periplasm
   meso-2,6-Diaminoheptanedioate [extracellular] <-> meso-2,6-Diaminoheptanedioate [periplasm]

13. meso-2,6-Diaminoheptanedioate transport via proton symport, reversible, periplasmatic
   meso-2,6-Diaminoheptanedioate [periplasm] + H+ [periplasm] <-> meso-2,6-Diaminoheptanedioate [cytoplasm] + H+ [cytoplasm]

14. 2-Hydroxyphenylacetate diffusion extracellular to periplasm
   2-Hydroxyphenylacetate [extracellular] <-> 2-Hydroxyphenylacetate [periplasm]

15. 2-Hydroxyphenylacetate transport in via proton symport reversible, periplasmatic
   2-Hydroxyphenylacetate [periplasm] + H+ [periplasm] <-> 2-Hydroxyphenylacetate [cytoplasm] + H+ [cytoplasm]

16. (3,4-dihydroxyphenyl)acetate diffusion extracellular to periplasm
   (3,4-dihydroxyphenyl)acetate [extracellular] <-> (3,4-dihydroxyphenyl)acetate [periplasm]

17. (3,4-dihydroxyphenyl)acetate transport in via proton symport reversible, periplasmatic
   (3,4-dihydroxyphenyl)acetate [periplasm] + H+ [periplasm] <-> (3,4-dihydroxyphenyl)acetate [cytoplasm] + H+ [cytoplasm]

18. 3-Hydroxyphenylacetate diffusion extracellular to periplasm
   3-Hydroxyphenylacetate [extracellular] <-> 3-Hydroxyphenylacetate [periplasm]

19. 3-Hydroxyphenylacetate transport in via proton symport reversible, periplasmatic
   3-Hydroxyphenylacetate [periplasm] + H+ [periplasm] <-> 3-Hydroxyphenylacetate [cytoplasm] + H+ [cytoplasm]

20. 4-Aminobutanoate diffusion extracellular to periplasm
   4-Aminobutanoate [extracellular] <-> 4-Aminobutanoate [periplasm]

21. Transport of 4-Aminobutyrate  via Proton Symport, Reversible, periplasmatic
   4-Aminobutanoate [periplasm] + H+ [periplasm] <-> 4-Aminobutanoate [cytoplasm] + H+ [cytoplasm]

22. (4-hydroxyphenyl)acetaldehyde diffusion extracellular to periplasm
   (4-hydroxyphenyl)acetaldehyde [extracellular] <-> (4-hydroxyphenyl)acetaldehyde [periplasm]

23. (4-hydroxyphenyl)acetaldehyde transport in via proton symport reversible, periplasmatic
   (4-hydroxyphenyl)acetaldehyde [periplasm] + H+ [periplasm] <-> (4-hydroxyphenyl)acetaldehyde [cytoplasm] + H+ [cytoplasm]

24. L-arabinitol diffusion extracellular to periplasm
   L-arabinitol [extracellular] <-> L-arabinitol [periplasm]

25. L-Arabitol Transport in via Proton Symporter, periplasmatic
   L-arabinitol [periplasm] + H+ [periplasm] <-> L-arabinitol [cytoplasm] + H+ [cytoplasm]

26. acetaldehyde diffusion extracellular to periplasm
   Acetaldehyde [extracellular] <-> Acetaldehyde [periplasm]

27. Acetaldehyde Reversible Transport, periplasmatic
   Acetaldehyde [periplasm] <-> Acetaldehyde [cytoplasm]

28. N-acetyl-D-glucosamine diffusion extracellular to periplasm
   N-acetyl-D-glucosamine [extracellular] <-> N-acetyl-D-glucosamine [periplasm]

29. N-Acetyl-D-glucosamine transport via PEP:Pyr PTS, periplasmatic
   N-acetyl-D-glucosamine [periplasm] + Phosphoenolpyruvate [cytoplasm] -> N-acetyl-D-glucosamine 6-phosphate(2-) [cytoplasm] + Pyruvate [cytoplasm]

30. (R)-Acetoin diffusion extracellular to periplasm
   (R)-Acetoin [extracellular] <-> (R)-Acetoin [periplasm]

31. R acetoin diffusion, periplasmatic
   (R)-Acetoin [periplasm] <-> (R)-Acetoin [cytoplasm]

32. acetate diffusion extracellular to periplasm
   Acetate [extracellular] <-> Acetate [periplasm]

33. acetate transporter, periplasmatic
   Acetate [periplasm] <-> Acetate [cytoplasm]

34. Adenosine diffusion extracellular to periplasm
   Adenosine [extracellular] <-> Adenosine [periplasm]

35. Adenosine Transport Cnt3, periplasmatic
   Adenosine [periplasm] + H+ [periplasm] <-> Adenosine [cytoplasm] + H+ [cytoplasm]

36. Adenosylcobalamin diffusion extracellular to periplasm
   Adenosylcobalamin [extracellular] <-> Adenosylcobalamin [periplasm]

37. Adenosylcobalamin transport via ABC system, periplasmatic
   Adenosylcobalamin [periplasm] + ATP [cytoplasm] + H2O [cytoplasm] -> Adenosylcobalamin [cytoplasm] + ADP [cytoplasm] + H+ [cytoplasm] + phosphate [cytoplasm]

38. Release of B12 by SIMPle Diffusion, periplasmatic
   Adenosylcobalamin [cytoplasm] -> Adenosylcobalamin [periplasm]

39. 2-Oxoglutarate diffusion extracellular to periplasm
   2-Oxoglutarate [extracellular] <-> 2-Oxoglutarate [periplasm]

40. 2-oxoglutarate reversible transport via symport, periplasmatic
   2-Oxoglutarate [periplasm] + H+ [periplasm] <-> 2-Oxoglutarate [cytoplasm] + H+ [cytoplasm]

41. L-alanyl-L-aspartate diffusion extracellular to periplasm
   L-alanyl-L-aspartate [extracellular] <-> L-alanyl-L-aspartate [periplasm]

42. L-alanyl-L-aspartate transport via ABC system, periplasmatic
   L-alanyl-L-aspartate [periplasm] + ATP [cytoplasm] + H2O [cytoplasm] -> ADP [cytoplasm] + L-alanyl-L-aspartate [cytoplasm] + H+ [cytoplasm] + phosphate [cytoplasm]

43. L-alanyl-L-glutamine diffusion extracellular to periplasm
   L-alanyl-L-glutamine [extracellular] <-> L-alanyl-L-glutamine [periplasm]

44. L-alanyl-L-glutamine transport via ABC system, periplasmatic
   L-alanyl-L-glutamine [periplasm] + ATP [cytoplasm] + H2O [cytoplasm] -> ADP [cytoplasm] + L-alanyl-L-glutamine [cytoplasm] + H+ [cytoplasm] + phosphate [cytoplasm]

45. L-alanyl-L-glutamate diffusion extracellular to periplasm
   L-alanyl-L-glutamate [extracellular] <-> L-alanyl-L-glutamate [periplasm]

46. L-alanyl-L-glutamate transport via ABC system, periplasmatic
   L-alanyl-L-glutamate [periplasm] + ATP [cytoplasm] + H2O [cytoplasm] -> ADP [cytoplasm] + L-alanyl-L-glutamate [cytoplasm] + H+ [cytoplasm] + phosphate [cytoplasm]

47. L-alanylglycine diffusion extracellular to periplasm
   L-alanylglycine [extracellular] <-> L-alanylglycine [periplasm]

48. L-alanylglycine transport via ABC system, periplasmatic
   L-alanylglycine [periplasm] + ATP [cytoplasm] + H2O [cytoplasm] -> ADP [cytoplasm] + L-alanylglycine [cytoplasm] + H+ [cytoplasm] + phosphate [cytoplasm]

49. L-alanyl-L-histidine diffusion extracellular to periplasm
   L-alanyl-L-histidine [extracellular] <-> L-alanyl-L-histidine [periplasm]

50. L-alanyl-L-histidine transport via ABC system, periplasmatic
   L-alanyl-L-histidine [periplasm] + ATP [cytoplasm] + H2O [cytoplasm] -> ADP [cytoplasm] + L-alanyl-L-histidine [cytoplasm] + H+ [cytoplasm] + phosphate [cytoplasm]

51. L-alanyl-L-leucine diffusion extracellular to periplasm
   L-alanyl-L-leucine [extracellular] <-> L-alanyl-L-leucine [periplasm]

52. L-alanyl-L-leucine transport via ABC system, periplasmatic
   L-alanyl-L-leucine [periplasm] + ATP [cytoplasm] + H2O [cytoplasm] -> ADP [cytoplasm] + L-alanyl-L-leucine [cytoplasm] + H+ [cytoplasm] + phosphate [cytoplasm]

53. L-alanyl-L-threonine diffusion extracellular to periplasm
   L-alanyl-L-threonine [extracellular] <-> L-alanyl-L-threonine [periplasm]

54. L-alanyl-L-threonine transport via ABC system, periplasmatic
   L-alanyl-L-threonine [periplasm] + ATP [cytoplasm] + H2O [cytoplasm] -> ADP [cytoplasm] + L-alanyl-L-threonine [cytoplasm] + H+ [cytoplasm] + phosphate [cytoplasm]

55. D-alanine diffusion extracellular to periplasm
   D-alanine [extracellular] <-> D-alanine [periplasm]

56. D-Alanine Transport via Proton Symport, periplasmatic
   D-alanine [periplasm] + H+ [periplasm] <-> D-alanine [cytoplasm] + H+ [cytoplasm]

57. L-alanine diffusion extracellular to periplasm
   L-alanine [extracellular] <-> L-alanine [periplasm]

58. L-Alanine Reversible Transport via Proton Symport, periplasmatic
   L-alanine [periplasm] + H+ [periplasm] <-> L-alanine [cytoplasm] + H+ [cytoplasm]

59. Allantoin diffusion extracellular to periplasm
   Allantoin [extracellular] <-> Allantoin [periplasm]

60. Allatoin transport in via proton symport, periplasmatic
   Allantoin [periplasm] + H+ [periplasm] <-> Allantoin [cytoplasm] + H+ [cytoplasm]

61. L-arabinose diffusion extracellular to periplasm
   L-arabinose [extracellular] <-> L-arabinose [periplasm]

62. L-arabinose transport via ABC system, periplasmatic, EC 3.6.3.17
   L-arabinose [periplasm] + ATP [cytoplasm] + H2O [cytoplasm] -> ADP [cytoplasm] + L-arabinose [cytoplasm] + H+ [cytoplasm] + phosphate [cytoplasm]

63. Arbutin diffusion extracellular to periplasm
   Arbutin [extracellular] <-> Arbutin [periplasm]

64. arbutin transport via PEP:Pyr PTS, periplasmatic
   Arbutin [periplasm] + Phosphoenolpyruvate [cytoplasm] -> Arbutin 6-phosphate [cytoplasm] + Pyruvate [cytoplasm]

65. L-arginine diffusion extracellular to periplasm
   L-arginine [extracellular] <-> L-arginine [periplasm]

66. L-arginine transport via ABC system, periplasmatic, EC 3.6.3.21
   L-arginine [periplasm] + ATP [cytoplasm] + H2O [cytoplasm] -> ADP [cytoplasm] + L-arginine [cytoplasm] + H+ [cytoplasm] + phosphate [cytoplasm]

67. Y+Lat2 Utilized Transport, periplasmatic
   L-arginine [periplasm] + Ornithine [cytoplasm] <-> L-arginine [cytoplasm] + Ornithine [periplasm]

68. ornithine transport via ABC system, periplasmatic, EC 3.6.3.21
   ATP [cytoplasm] + H2O [cytoplasm] + Ornithine [periplasm] -> ADP [cytoplasm] + H+ [cytoplasm] + Ornithine [cytoplasm] + phosphate [cytoplasm]

69. Ornithine diffusion extracellular to periplasm
   Ornithine [extracellular] <-> Ornithine [periplasm]

70. arsenite diffusion extracellular to periplasm
   arsenite [extracellular] <-> arsenite [periplasm]

71. arsenite transport via diffusion, periplasmatic
   arsenite [periplasm] <-> arsenite [cytoplasm]

72. arsenate diffusion extracellular to periplasm
   arsenate [extracellular] <-> arsenate [periplasm]

73. Arsenate transport via permease, periplasmatic
   arsenate [periplasm] <-> arsenate [cytoplasm]

74. L-aspartate diffusion extracellular to periplasm
   L-aspartate [extracellular] <-> L-aspartate [periplasm]

75. L-aspartate transport via ABC system, periplasmatic, EC 3.6.3.21
   L-aspartate [periplasm] + ATP [cytoplasm] + H2O [cytoplasm] -> ADP [cytoplasm] + L-aspartate [cytoplasm] + H+ [cytoplasm] + phosphate [cytoplasm]

76. Aspartate transport via proton symport (2 H) irreversible, periplasmatic
   L-aspartate [periplasm] + 2 H+ [periplasm] -> L-aspartate [cytoplasm] + 2 H+ [cytoplasm]

77. L-asparate transport via proton symport (3 H), periplasmatic
   L-aspartate [periplasm] + 3 H+ [periplasm] -> L-aspartate [cytoplasm] + 3 H+ [cytoplasm]

78. (R)-3-hydroxybutyrate diffusion extracellular to periplasm
   (R)-3-hydroxybutyrate [extracellular] <-> (R)-3-hydroxybutyrate [periplasm]

79. Transport of (R)-3-hydroxybutanoate [extraorganism-cytosol](passive), periplasmatic
   (R)-3-hydroxybutyrate [periplasm] <-> (R)-3-hydroxybutyrate [cytoplasm]

80. R 2 3 Butanediol diffusion extracellular to periplasm
   R R 2 3 Butanediol [extracellular] <-> R R 2 3 Butanediol [periplasm]

81. R R butanediol transport inout via diffusion reversible, periplasmatic
   R R 2 3 Butanediol [cytoplasm] <-> R R 2 3 Butanediol [periplasm]

82. butanesulfonate diffusion extracellular to periplasm
   butanesulfonate [extracellular] <-> butanesulfonate [periplasm]

83. butanesulfonate transport via ABC system, periplasmatic
   ATP [cytoplasm] + butanesulfonate [periplasm] + H2O [cytoplasm] -> ADP [cytoplasm] + butanesulfonate [cytoplasm] + H+ [cytoplasm] + phosphate [cytoplasm]

84. Benzamide transport via proton symport, periplasm
   Benzamide [periplasm] + H+ [periplasm] <-> Benzamide [cytoplasm] + H+ [cytoplasm]

85. beta-glucuronidase reaction product export Benzoate, periplasmatic
   benzoate [cytoplasm] -> benzoate [periplasm]

86. benzoate diffusion extracellular to periplasm
   benzoate [extracellular] <-> benzoate [periplasm]

87. calcium(2+) diffusion extracellular to periplasm, EC 3.6.3.8
   calcium(2+) [extracellular] <-> calcium(2+) [periplasm]

88. Calcium transport via proton antiport, irreversible, periplasmatic
   calcium(2+) [periplasm] + H+ [cytoplasm] -> calcium(2+) [cytoplasm] + H+ [periplasm]

89. Cob(I)alamin diffusion extracellular to periplasm
   Cob(I)alamin [extracellular] <-> Cob(I)alamin [periplasm]

90. Cob(1)alamin transport via ABC system, periplasmatic, EC 3.6.3.33
   ATP [cytoplasm] + Cob(I)alamin [periplasm] + H2O [cytoplasm] -> ADP [cytoplasm] + Cob(I)alamin [cytoplasm] + H+ [cytoplasm] + phosphate [cytoplasm]

91. Cobalamin secretion, periplasmatic
   Cob(I)alamin [cytoplasm] -> Cob(I)alamin [periplasm]

92. Cob(II)alamin diffusion extracellular to periplasm
   Cob(II)alamin [extracellular] <-> Cob(II)alamin [periplasm]

93. Cob(II)alamin transport via ABC system, periplasmatic
   ATP [cytoplasm] + Cob(II)alamin [periplasm] + H2O [cytoplasm] -> ADP [cytoplasm] + Cob(II)alamin [cytoplasm] + H+ [cytoplasm] + phosphate [cytoplasm]

94. cadmium transport out via ABC system, periplasmatic
   ATP [cytoplasm] + Cadmium [cytoplasm] + H2O [cytoplasm] -> ADP [cytoplasm] + Cadmium [periplasm] + H+ [cytoplasm] + phosphate [cytoplasm]

95. Cadmium diffusion extracellular to periplasm
   Cadmium [extracellular] <-> Cadmium [periplasm]

96. cellobiose diffusion extracellular to periplasm
   cellobiose [extracellular] <-> cellobiose [periplasm]

97. cellobiose transport via PEPPyr PTS, periplasmatic
   cellobiose [periplasm] + Phosphoenolpyruvate [cytoplasm] -> 6-Phospho-beta-D-glucosyl-(1,4)-D-glucose [cytoplasm] + Pyruvate [cytoplasm]

98. L-cysteinylglycine diffusion extracellular to periplasm
   L-cysteinylglycine [extracellular] <-> L-cysteinylglycine [periplasm]

99. L-cysteinylglycine transport via ABC system, periplasmatic
   ATP [cytoplasm] + L-cysteinylglycine [periplasm] + H2O [cytoplasm] -> ADP [cytoplasm] + L-cysteinylglycine [cytoplasm] + H+ [cytoplasm] + phosphate [cytoplasm]

100. Choline diffusion extracellular to periplasm
   Choline [extracellular] <-> Choline [periplasm]

101. choline transport via proton symport, reversible, periplasmatic
   Choline [periplasm] + H+ [periplasm] <-> Choline [cytoplasm] + H+ [cytoplasm]

102. Citrate diffusion extracellular to periplasm
   Citrate [extracellular] <-> Citrate [periplasm]

103. citrate transport in via proton symport, periplasmatic
   Citrate [periplasm] + H+ [periplasm] -> Citrate [cytoplasm] + H+ [cytoplasm]

104. iron (III) dicitrate transport via ABC system, periplasmatic
   ATP [cytoplasm] + 2 Citrate [periplasm] + Fe3+ [periplasm] + H2O [cytoplasm] -> ADP [cytoplasm] + 2 Citrate [cytoplasm] + Fe3+ [cytoplasm] + H+ [cytoplasm] + phosphate [cytoplasm]

105. Chloride diffusion extracellular to periplasm
   Chloride [extracellular] <-> Chloride [periplasm]

106. Major Facilitator(MFS) TCDB:2.A.1.14.6, periplasmatic
   Chloride [periplasm] <-> Chloride [cytoplasm]

107. carbon dioxide diffusion extracellular to periplasm
   CO2 [extracellular] <-> CO2 [periplasm]

108. CO2 Transporter via Diffusion, periplasmatic
   CO2 [periplasm] <-> CO2 [cytoplasm]

109. Co2+ diffusion extracellular to periplasm
   Co2+ [extracellular] <-> Co2+ [periplasm]

110. cobalt transport in/out via permease (no H+), periplasmatic
   Co2+ [cytoplasm] <-> Co2+ [periplasm]

111. cytosine diffusion extracellular to periplasm
   cytosine [extracellular] <-> cytosine [periplasm]

112. cytosine transport in via proton symport, periplasmatic
   cytosine [periplasm] + H+ [periplasm] -> cytosine [cytoplasm] + H+ [cytoplasm]

113. Cu2+ diffusion extracellular to periplasm
   Cu2+ [extracellular] <-> Cu2+ [periplasm]

114. Copper transport via ABC system, periplasmatic
   ATP [cytoplasm] + Cu2+ [periplasm] + H2O [cytoplasm] -> ADP [cytoplasm] + Cu2+ [cytoplasm] + H+ [cytoplasm] + phosphate [cytoplasm]

115. Copper export via ATPase, periplasmatic
   ATP [cytoplasm] + Cu2+ [cytoplasm] + H2O [cytoplasm] -> ADP [cytoplasm] + Cu2+ [periplasm] + H+ [cytoplasm] + phosphate [cytoplasm]

116. Cytidine diffusion extracellular to periplasm
   Cytidine [extracellular] <-> Cytidine [periplasm]

117. Cytidine Transport in via Proton Symport, Reversible, periplasmatic
   Cytidine [periplasm] + H+ [periplasm] <-> Cytidine [cytoplasm] + H+ [cytoplasm]

118. diacetyl transport out via proton antiport, periplasmatic
   Diacetyl [cytoplasm] + H+ [periplasm] -> Diacetyl [periplasm] + H+ [cytoplasm]

119. Diacetyl diffusion extracellular to periplasm
   Diacetyl [extracellular] <-> Diacetyl [periplasm]

120. 2-deoxyadenosine diffusion extracellular to periplasm
   2-deoxyadenosine [extracellular] <-> 2-deoxyadenosine [periplasm]

121. deoxyadenosine transport in via proton symport reversible, periplasmatic
   2-deoxyadenosine [periplasm] + H+ [periplasm] <-> 2-deoxyadenosine [cytoplasm] + H+ [cytoplasm]

122. Deoxycytidine diffusion extracellular to periplasm
   Deoxycytidine [extracellular] <-> Deoxycytidine [periplasm]

123. deoxycytidine transport in via proton symport reversible, periplasmatic
   Deoxycytidine [periplasm] + H+ [periplasm] <-> Deoxycytidine [cytoplasm] + H+ [cytoplasm]

124. Deoxyguanosine diffusion extracellular to periplasm
   Deoxyguanosine [extracellular] <-> Deoxyguanosine [periplasm]

125. deoxyguanosine transport in via proton symport, periplasmatic
   Deoxyguanosine [periplasm] + H+ [periplasm] -> Deoxyguanosine [cytoplasm] + H+ [cytoplasm]

126. 2,3-dihydroxicinnamic acid diffusion extracellular to periplasm
   2,3-dihydroxicinnamic acid [extracellular] <-> 2,3-dihydroxicinnamic acid [periplasm]

127. 2,3-dihydroxicinnamic acid transport in via proton symport reversible, periplasmatic
   2,3-dihydroxicinnamic acid [periplasm] + H+ [periplasm] <-> 2,3-dihydroxicinnamic acid [cytoplasm] + H+ [cytoplasm]

128. 3-(2,3-Dihydroxyphenyl)propanoate diffusion extracellular to periplasm
   3-(2,3-Dihydroxyphenyl)propanoate [extracellular] <-> 3-(2,3-Dihydroxyphenyl)propanoate [periplasm]

129. 3-(2,3-Dihydroxyphenyl)propanoate transport in via proton symport reversible, periplasmatic
   3-(2,3-Dihydroxyphenyl)propanoate [periplasm] + H+ [periplasm] <-> 3-(2,3-Dihydroxyphenyl)propanoate [cytoplasm] + H+ [cytoplasm]

130. Deoxyinosine diffusion extracellular to periplasm
   Deoxyinosine [extracellular] <-> Deoxyinosine [periplasm]

131. deoxyinosine transport in via proton symport, periplasmatic
   Deoxyinosine [periplasm] + H+ [periplasm] -> Deoxyinosine [cytoplasm] + H+ [cytoplasm]

132. 2-deoxy-D-ribose diffusion extracellular to periplasm
   2-deoxy-D-ribose [extracellular] <-> 2-deoxy-D-ribose [periplasm]

133. Deoxyribose transport via ABC system, periplasmatic
   ATP [cytoplasm] + 2-deoxy-D-ribose [periplasm] + H2O [cytoplasm] -> ADP [cytoplasm] + 2-deoxy-D-ribose [cytoplasm] + H+ [cytoplasm] + phosphate [cytoplasm]

134. Deoxyuridine diffusion extracellular to periplasm
   Deoxyuridine [extracellular] <-> Deoxyuridine [periplasm]

135. deoxyuridine transport in via proton symport, periplasmatic
   Deoxyuridine [periplasm] + H+ [periplasm] -> Deoxyuridine [cytoplasm] + H+ [cytoplasm]

136. etha[c] diffusion extracellular to periplasm
   Ethanolamine [extracellular] <-> Ethanolamine [periplasm]

137. Ethanolamine transport in via proton symport, periplasmatic
   Ethanolamine [periplasm] + H+ [periplasm] -> Ethanolamine [cytoplasm] + H+ [cytoplasm]

138. ethanesulfonate diffusion extracellular to periplasm
   ethanesulfonate [extracellular] <-> ethanesulfonate [periplasm]

139. ethanesulfonate transport via ABC system, periplasmatic
   ATP [cytoplasm] + ethanesulfonate [periplasm] + H2O [cytoplasm] -> ADP [cytoplasm] + ethanesulfonate [cytoplasm] + H+ [cytoplasm] + phosphate [cytoplasm]

140. ethanol diffusion extracellular to periplasm
   Ethanol [extracellular] <-> Ethanol [periplasm]

141. ethanol reversible transport via proton symport, periplasmatic
   Ethanol [periplasm] + H+ [periplasm] <-> Ethanol [cytoplasm] + H+ [cytoplasm]

142. formaldehyde diffusion extracellular to periplasm
   formaldehyde [extracellular] <-> formaldehyde [periplasm]

143. Free Diffusion, periplasmatic
   formaldehyde [periplasm] <-> formaldehyde [cytoplasm]

144. Fe2+ diffusion extracellular to periplasm
   Fe2+ [extracellular] <-> Fe2+ [periplasm]

145. iron (II) transport via ABC system, periplasmatic
   ATP [cytoplasm] + Fe2+ [periplasm] + H2O [cytoplasm] -> ADP [cytoplasm] + Fe2+ [cytoplasm] + H+ [cytoplasm] + phosphate [cytoplasm]

146. Fe3+ diffusion extracellular to periplasm
   Fe3+ [extracellular] <-> Fe3+ [periplasm]

147. iron (III) transport via ABC system, periplasmatic, EC 3.6.3.30
   ATP [cytoplasm] + Fe3+ [periplasm] + H2O [cytoplasm] -> ADP [cytoplasm] + Fe3+ [cytoplasm] + H+ [cytoplasm] + phosphate [cytoplasm]

148. iron III transport, periplasmatic
   Fe3+ [periplasm] -> Fe3+ [cytoplasm]

149. Ferrichrome diffusion extracellular to periplasm
   Ferrichrome [extracellular] <-> Ferrichrome [periplasm]

150. Ferrichrome transport via ABC module, periplasmatic, EC 3.6.3.34
   ATP [cytoplasm] + Ferrichrome [periplasm] + H2O [cytoplasm] -> ADP [cytoplasm] + Ferrichrome [cytoplasm] + H+ [cytoplasm] + phosphate [cytoplasm]

151. Formate diffusion extracellular to periplasm
   Formate [extracellular] <-> Formate [periplasm]

152. formate transport in via proton symport, periplasmatic
   Formate [periplasm] + H+ [periplasm] <-> Formate [cytoplasm] + H+ [cytoplasm]

153. D-Fructose diffusion extracellular to periplasm
   D-Fructose [extracellular] <-> D-Fructose [periplasm]

154. D-fructose transport via PEP:Pyr PTS, periplasmatic
   D-Fructose [periplasm] + Phosphoenolpyruvate [cytoplasm] -> D-Fructose 1-phosphate [cytoplasm] + Pyruvate [cytoplasm]

155. Transport of D-Fructose via Uniport, periplasmatic
   D-Fructose [periplasm] <-> D-Fructose [cytoplasm]

156. L-Fucose 1-phosphate diffusion extracellular to periplasm
   L-Fucose 1-phosphate [extracellular] <-> L-Fucose 1-phosphate [periplasm]

157. Fucose 1-phosphate transport via phosphate antiport, periplasmatic
   L-Fucose 1-phosphate [periplasm] + 2 phosphate [cytoplasm] <-> L-Fucose 1-phosphate [cytoplasm] + 2 phosphate [periplasm]

158. L-fucose diffusion extracellular to periplasm
   L-fucose [extracellular] <-> L-fucose [periplasm]

159. L-fucose transport via proton symport (2 per proton), periplasmatic
   2 L-fucose [periplasm] + H+ [periplasm] <-> 2 L-fucose [cytoplasm] + H+ [cytoplasm]

160. Fumarate diffusion extracellular to periplasm
   Fumarate [extracellular] <-> Fumarate [periplasm]

161. Fumarate transport via proton symport (2 H), periplasmatic
   Fumarate [periplasm] + 2 H+ [periplasm] -> Fumarate [cytoplasm] + 2 H+ [cytoplasm]

162. Fumarate transport via diffusion, periplasmatic
   Fumarate [cytoplasm] <-> Fumarate [periplasm]

163. D-Glucose 6-phosphate diffusion extracellular to periplasm
   D-Glucose 6-phosphate [extracellular] <-> D-Glucose 6-phosphate [periplasm]

164. Glucose-6-phosphate transport via phosphate antiport, periplasmatic
   D-Glucose 6-phosphate [periplasm] + 2 phosphate [cytoplasm] -> D-Glucose 6-phosphate [cytoplasm] + 2 phosphate [periplasm]

165. D-Galactonate diffusion extracellular to periplasm
   D-Galactonate [extracellular] <-> D-Galactonate [periplasm]

166. D-galactonate transport via proton symport, reversible, periplasmatic
   D-Galactonate [periplasm] + H+ [periplasm] <-> D-Galactonate [cytoplasm] + H+ [cytoplasm]

167. D-Galactarate diffusion extracellular to periplasm
   D-Galactarate [extracellular] <-> D-Galactarate [periplasm]

168. galactarate transport in via proton symport, periplasmatic
   D-Galactarate [periplasm] + H+ [periplasm] <-> D-Galactarate [cytoplasm] + H+ [cytoplasm]

169. galactitol diffusion extracellular to periplasm
   galactitol [extracellular] <-> galactitol [periplasm]

170. Galactitol transport via PEP:Pyr PTS, periplasmatic
   galactitol [periplasm] + Phosphoenolpyruvate [cytoplasm] -> Galactitol 1-phosphate [cytoplasm] + Pyruvate [cytoplasm]

171. galacturonate transport in via proton symport, periplasmatic
   D-Galacturonate [cytoplasm] + H+ [cytoplasm] <-> D-Galacturonate [periplasm] + H+ [periplasm]

172. D-Galacturonate diffusion extracellular to periplasm
   D-Galacturonate [extracellular] <-> D-Galacturonate [periplasm]

173. D-Galactose diffusion extracellular to periplasm
   D-Galactose [extracellular] <-> D-Galactose [periplasm]

174. D-galactose transport via ABC system, periplasmatic, EC 3.6.3.17
   ATP [cytoplasm] + D-Galactose [periplasm] + H2O [cytoplasm] -> ADP [cytoplasm] + D-Galactose [cytoplasm] + H+ [cytoplasm] + phosphate [cytoplasm]

175. D-Galactose Transport via Proton Symport, periplasmatic
   D-Galactose [periplasm] + 2 H+ [periplasm] <-> D-Galactose [cytoplasm] + 2 H+ [cytoplasm]

176. D-Glucosamine diffusion extracellular to periplasm
   D-Glucosamine [extracellular] <-> D-Glucosamine [periplasm]

177. D-glucosamine transport via PEP:Pyr PTS, periplasmatic
   D-Glucosamine [periplasm] + Phosphoenolpyruvate [cytoplasm] -> D-Glucosamine 6-phosphate [cytoplasm] + Pyruvate [cytoplasm]

178. glycolaldehyde diffusion extracellular to periplasm
   glycolaldehyde [extracellular] <-> glycolaldehyde [periplasm]

179. Glycoaldehydye reversible transport, periplasmatic
   glycolaldehyde [periplasm] <-> glycolaldehyde [cytoplasm]

180. D-gluconate diffusion extracellular to periplasm
   D-gluconate [extracellular] <-> D-gluconate [periplasm]

181. D-gluconate transport via proton symport, reversible, periplasmatic
   D-gluconate [periplasm] + H+ [periplasm] <-> D-gluconate [cytoplasm] + H+ [cytoplasm]

182. D-glucarate(2-) diffusion extracellular to periplasm
   D-glucarate(2-) [extracellular] <-> D-glucarate(2-) [periplasm]

183. glucarate transport in via proton symport, periplasmatic
   D-glucarate(2-) [periplasm] + H+ [periplasm] <-> D-glucarate(2-) [cytoplasm] + H+ [cytoplasm]

184. D-glucuronate diffusion extracellular to periplasm
   D-glucuronate [extracellular] <-> D-glucuronate [periplasm]

185. glucuronate transport in via proton symport, periplasmatic
   D-glucuronate [periplasm] + H+ [periplasm] <-> D-glucuronate [cytoplasm] + H+ [cytoplasm]

186. D-glucose diffusion extracellular to periplasm
   D-glucose [extracellular] <-> D-glucose [periplasm]

187. D-glucose transport via ABC system, periplasmatic, EC 3.6.3.17
   ATP [cytoplasm] + D-glucose [periplasm] + H2O [cytoplasm] -> ADP [cytoplasm] + D-glucose [cytoplasm] + H+ [cytoplasm] + phosphate [cytoplasm]

188. D-glucose transport via PEP:Pyr PTS, periplasmatic
   D-glucose [periplasm] + Phosphoenolpyruvate [cytoplasm] -> D-Glucose 6-phosphate [cytoplasm] + Pyruvate [cytoplasm]

189. D-glucose transport in via proton symport, periplasmatic
   D-glucose [periplasm] + H+ [periplasm] -> D-glucose [cytoplasm] + H+ [cytoplasm]

190. L-glutamine diffusion extracellular to periplasm
   L-glutamine [extracellular] <-> L-glutamine [periplasm]

191. L-glutamine transport via ABC system, periplasmatic, EC 3.6.3.21
   ATP [cytoplasm] + L-glutamine [periplasm] + H2O [cytoplasm] -> ADP [cytoplasm] + L-glutamine [cytoplasm] + H+ [cytoplasm] + phosphate [cytoplasm]

192. L-glutamate diffusion extracellular to periplasm
   L-glutamate [extracellular] <-> L-glutamate [periplasm]

193. L-glutamate transport via ABC system, periplasmatic, EC 3.6.3.21
   ATP [cytoplasm] + L-glutamate [periplasm] + H2O [cytoplasm] -> ADP [cytoplasm] + L-glutamate [cytoplasm] + H+ [cytoplasm] + phosphate [cytoplasm]

194. L-glutamate transport via proton symport, reversible, periplasmatic
   L-glutamate [periplasm] + H+ [periplasm] <-> L-glutamate [cytoplasm] + H+ [cytoplasm]

195. Major Facilitator (Mfs) Tcdb:2.A.18.6.3, periplasmatic
   L-glutamate [periplasm] + Sodium [periplasm] -> L-glutamate [cytoplasm] + Sodium [cytoplasm]

196. Glycyl-L-asparagine diffusion extracellular to periplasm
   Glycyl-L-asparagine [extracellular] <-> Glycyl-L-asparagine [periplasm]

197. Glycyl-L-asparagine transport via ABC system, periplasmatic
   ATP [cytoplasm] + Glycyl-L-asparagine [periplasm] + H2O [cytoplasm] -> ADP [cytoplasm] + Glycyl-L-asparagine [cytoplasm] + H+ [cytoplasm] + phosphate [cytoplasm]

198. Glycyl-L-aspartate diffusion extracellular to periplasm
   Glycyl-L-aspartate [extracellular] <-> Glycyl-L-aspartate [periplasm]

199. Glycyl-L-aspartate transport via ABC system, periplasmatic
   ATP [cytoplasm] + Glycyl-L-aspartate [periplasm] + H2O [cytoplasm] -> ADP [cytoplasm] + Glycyl-L-aspartate [cytoplasm] + H+ [cytoplasm] + phosphate [cytoplasm]

200. glycine betaine diffusion extracellular to periplasm
   glycine betaine [extracellular] <-> glycine betaine [periplasm]

201. Glycine betaine transport via ABC system, periplasmatic
   ATP [cytoplasm] + glycine betaine [periplasm] + H2O [cytoplasm] -> ADP [cytoplasm] + glycine betaine [cytoplasm] + H+ [cytoplasm] + phosphate [cytoplasm]

202. Glycine betaine transport via proton symport, reversible, periplasmatic
   glycine betaine [periplasm] + H+ [periplasm] <-> glycine betaine [cytoplasm] + H+ [cytoplasm]

203. Glycerol 3-phosphate diffusion extracellular to periplasm
   Glycerol 3-phosphate [extracellular] <-> Glycerol 3-phosphate [periplasm]

204. sn-Glycerol 3-phosphate transport via ABC system, periplasmatic, EC 3.6.3.20
   ATP [cytoplasm] + Glycerol 3-phosphate [periplasm] + H2O [cytoplasm] -> ADP [cytoplasm] + Glycerol 3-phosphate [cytoplasm] + H+ [cytoplasm] + phosphate [cytoplasm]

205. glycerol-3-phosphate transport in via proton symport irreversible, periplasmatic
   Glycerol 3-phosphate [periplasm] + H+ [periplasm] -> Glycerol 3-phosphate [cytoplasm] + H+ [cytoplasm]

206. Gly-Cys diffusion extracellular to periplasm
   Gly-Cys [extracellular] <-> Gly-Cys [periplasm]

207. Gly-Cys ABC transporter, periplasmatic
   ATP [cytoplasm] + Gly-Cys [periplasm] + H2O [cytoplasm] -> ADP [cytoplasm] + Gly-Cys [cytoplasm] + H+ [cytoplasm] + phosphate [cytoplasm]

208. Glycerol diffusion extracellular to periplasm
   Glycerol [extracellular] <-> Glycerol [periplasm]

209. Glycerol Transport via Channel, periplasmatic
   Glycerol [cytoplasm] <-> Glycerol [periplasm]

210. Glycyl-L-glutamine diffusion extracellular to periplasm
   Glycyl-L-glutamine [extracellular] <-> Glycyl-L-glutamine [periplasm]

211. Glycyl-L-glutamine transport via ABC system, periplasmatic
   ATP [cytoplasm] + Glycyl-L-glutamine [periplasm] + H2O [cytoplasm] -> ADP [cytoplasm] + Glycyl-L-glutamine [cytoplasm] + H+ [cytoplasm] + phosphate [cytoplasm]

212. Glycyl-L-glutamate diffusion extracellular to periplasm
   Glycyl-L-glutamate [extracellular] <-> Glycyl-L-glutamate [periplasm]

213. Glycyl-L-glutamate transport via ABC system, periplasmatic
   ATP [cytoplasm] + Glycyl-L-glutamate [periplasm] + H2O [cytoplasm] -> ADP [cytoplasm] + Glycyl-L-glutamate [cytoplasm] + H+ [cytoplasm] + phosphate [cytoplasm]

214. Glycylleucine diffusion extracellular to periplasm
   Glycylleucine [extracellular] <-> Glycylleucine [periplasm]

215. Transport of Glycylleucine by the Apical Pept1 Amino Acid Transporters, periplasmatic
   Glycylleucine [periplasm] + H+ [periplasm] -> Glycylleucine [cytoplasm] + H+ [cytoplasm]

216. Glycyl-L-methionine diffusion extracellular to periplasm
   Glycyl-L-methionine [extracellular] <-> Glycyl-L-methionine [periplasm]

217. Glycyl-L-methionine transport via ABC system, periplasmatic
   ATP [cytoplasm] + Glycyl-L-methionine [periplasm] + H2O [cytoplasm] -> ADP [cytoplasm] + Glycyl-L-methionine [cytoplasm] + H+ [cytoplasm] + phosphate [cytoplasm]

218. Glycylphenylalanine diffusion extracellular to periplasm
   Glycylphenylalanine [extracellular] <-> Glycylphenylalanine [periplasm]

219. Glycyl-L-phenylalanine transport via ABC system, periplasmatic
   ATP [cytoplasm] + Glycylphenylalanine [periplasm] + H2O [cytoplasm] -> ADP [cytoplasm] + Glycylphenylalanine [cytoplasm] + H+ [cytoplasm] + phosphate [cytoplasm]